One subsystem of EMBL GEMs Gemmatimonas phototrophica AP64, a genome-scale metabolic model of Gemmatimonas phototrophica AP64: 8 reactions and 7 genes.
The model file names no subsystems; reactions are grouped by the subsystem or pathway that their identifiers have in BiGG, VMH, KEGG or MetaCyc, so a group may be only a fragment of its pathway.

reaction | equation | compartment | EC | gene rule | PMID
Acetate kinase | Acetate + ATP <=> Acetyl phosphate + ADP | cytosol | 2.7.2.15 | WP_026849652.1 | -
Phosphotransacetylase | Acetyl-CoA + Phosphate <=> Acetyl phosphate + CoA | cytosol | 2.3.1.8 | WP_026850691.1 | -
Acetyl-CoA synthetase | Acetate + ATP + CoA => Acetyl-CoA + AMP + Diphosphate | cytosol | 6.2.1.1 | WP_026848774.1 | -
Aldose reductase (acetol) | Acetol + H+ + NADPH => (S)-Propane-1,2-diol + NADP+ | cytosol | - | - | -
D-lactate dehydrogenase | D-Lactate + NAD+ <=> H+ + NADH + Pyruvate | cytosol | 1.1.1.28 | WP_026848104.1 | -
Pyruvate synthase | CoA + 2 Flavodoxin semi oxidized + Pyruvate => Acetyl-CoA + CO2 + 2 Flavodoxin reduced + H+ | cytosol | - | WP_053333601.1 | -
Pyruvate decarboxylase | H+ + Pyruvate => Acetaldehyde + CO2 | cytosol | 4.1.1.1 | WP_043579425.1 | -
Oxaloacetate decarboxylase | H+ + Oxaloacetate => CO2 + Pyruvate | cytosol | 4.1.1.3 | WP_053334496.1 | -

Genes: WP_026849652.1, WP_026848774.1, WP_026848104.1, WP_053334496.1, WP_053333601.1, WP_026850691.1, WP_043579425.1

Subsystem: Pyruvate metabolism